Organism: Xenopus tropicalis

Ligands in cell-cell communication lists:
- apoa1: listed by ConnectomeDB2025; inferred from the human pair; PMID 27477018
- apob: listed by ConnectomeDB2025; inferred from the human pair; PMID 27477018
- apoe: listed by ConnectomeDB2025; inferred from the human pair; PMID 26374899, 27477018
- clu: listed by ConnectomeDB2025; inferred from the human pair; PMID 27477018
- kmt2e: listed by ConnectomeDB2025; inferred from the human pair; PMID 23958951
- nid1: listed by ConnectomeDB2025; inferred from the human pair; PMID 30228939
- pcna: listed by ConnectomeDB2025; inferred from the human pair; PMID 22021614

Receptor: trem2